Siroheme biosynthesis in Lachancea thermotolerans CBS 6340

Class: Porphyrin-containing compound metabolism. Proteins placed by automatic annotation (unreviewed entries).

Other members. Genes: KLTH0H06820g (C5E2Q3)
